L-proline biosynthesis in Candolleomyces aberdarensis

Class: Amino-acid biosynthesis. Proteins placed by automatic annotation (unreviewed entries).

Sub-pathway: L-glutamate 5-semialdehyde from L-glutamate
Step 2 of 2: glutamate-5-semialdehyde dehydrogenase (EC 1.2.1.41). Genes: EST38_g2821 (A0A4Q2DTM0)
  L-glutamate 5-semialdehyde + phosphate + NADP(+) = L-glutamyl 5-phosphate + NADPH + H(+) [RHEA:19541]

Sub-pathway: L-proline from L-glutamate 5-semialdehyde
Step 1 of 1: pyrroline-5-carboxylate reductase (EC 1.5.1.2). Genes: EST38_g4746 (A0A4Q2DME2)
  L-proline + NADP(+) = (S)-1-pyrroline-5-carboxylate + NADPH + 2 H(+) [RHEA:14109]

Not placed at a step:
Other members. Genes: EST38_g7765 (A0A4Q2DEC4)
